A KEGG organism pathway
Organism: Dickeya solani IPO 2222 (Prokaryotes > Bacteria > Enterobacteria > Dickeya)
Derived from the reference map by orthology, which does not show that the pathway is active here.

Reaction sequence 1:
(1) L-Aspartate => 4-Phospho-L-aspartate. ATP + L-Aspartate <=> ADP + 4-Phospho-L-aspartate (R00480, EC 2.7.2.4). Catalysed by aspartate kinase: A4U42_06565; bifunctional aspartokinase / homoserine dehydrogenase 1: thrA (A4U42_05870); bifunctional aspartokinase / homoserine dehydrogenase 2: metL (A4U42_07850).
(2) 4-Phospho-L-aspartate => L-Aspartate 4-semialdehyde. L-Aspartate 4-semialdehyde + Orthophosphate + NADP+ <=> 4-Phospho-L-aspartate + NADPH + H+ (R02291, EC 1.2.1.11). Catalysed by aspartate-semialdehyde dehydrogenase: A4U42_07350.
(3) L-Aspartate 4-semialdehyde <=> L-Homoserine. L-Homoserine + NAD+ <=> L-Aspartate 4-semialdehyde + NADH + H+ (R01773, EC 1.1.1.3). Catalysed by bifunctional aspartokinase / homoserine dehydrogenase 1: thrA; bifunctional aspartokinase / homoserine dehydrogenase 2: metL. Alternatively: L-Homoserine + NADP+ <=> L-Aspartate 4-semialdehyde + NADPH + H+ (R01775, EC 1.1.1.3). Catalysed by bifunctional aspartokinase / homoserine dehydrogenase 1: thrA; bifunctional aspartokinase / homoserine dehydrogenase 2: metL.
(4) L-Homoserine => O-Phospho-L-homoserine. ATP + L-Homoserine <=> ADP + O-Phospho-L-homoserine (R01771, EC 2.7.1.39). Catalysed by homoserine kinase: A4U42_05865.
(5) O-Phospho-L-homoserine => L-Threonine. O-Phospho-L-homoserine + H2O <=> L-Threonine + Orthophosphate (R01466, EC 4.2.3.1). Catalysed by threonine synthase: A4U42_05860.

Reaction sequence 2:
(1) 3-Phospho-D-glycerate <=> 3-Phosphonooxypyruvate. 3-Phospho-D-glycerate + NAD+ <=> 3-Phosphonooxypyruvate + NADH + H+ (R01513, EC 1.1.1.95). Catalysed by D-3-phosphoglycerate dehydrogenase / 2-oxoglutarate reductase: A4U42_05935, A4U42_13870.
(2) 3-Phosphonooxypyruvate <=> O-Phospho-L-serine. O-Phospho-L-serine + 2-Oxoglutarate <=> 3-Phosphonooxypyruvate + L-Glutamate (R04173, EC 2.6.1.52). Catalysed by phosphoserine aminotransferase: A4U42_09210, A4U42_18610.
(3) O-Phospho-L-serine => L-Serine. O-Phospho-L-serine + H2O <=> L-Serine + Orthophosphate (R00582, EC 3.1.3.3). Catalysed by phosphoserine phosphatase: serB (A4U42_11565).

Reaction sequence 3:
(1) Choline => Betaine aldehyde. Choline + Acceptor <=> Betaine aldehyde + Reduced acceptor (R01025, EC 1.1.99.1). Catalysed by choline dehydrogenase: A4U42_01130.
(2) Betaine aldehyde => Betaine. Betaine aldehyde + NAD+ + H2O <=> Betaine + NADH + 2 H+ (R02565, EC 1.2.1.8). Catalysed by betaine-aldehyde dehydrogenase: A4U42_01135. Alternatively: Betaine aldehyde + NADP+ + H2O <=> Betaine + NADPH + 2 H+ (R02566, EC 1.2.1.8). Catalysed by betaine-aldehyde dehydrogenase: A4U42_01135.

Reaction sequence 4:
(1) Glycine + Lipoylprotein <=> [Protein]-S8-aminomethyldihydrolipoyllysine + CO2 (R03425, EC 1.4.4.2). Catalysed by glycine cleavage system P protein (glycine dehydrogenase): A4U42_12485.
(2) [Protein]-S8-aminomethyldihydrolipoyllysine + Tetrahydrofolate <=> Dihydrolipoylprotein + 5,10-Methylenetetrahydrofolate + Ammonia (R04125, EC 2.1.2.10). Catalysed by glycine cleavage system T protein (aminomethyltransferase): gcvT (A4U42_12475).
(3) Dihydrolipoylprotein => Lipoylprotein. Dihydrolipoylprotein + NAD+ <=> Lipoylprotein + NADH + H+ (R03815, EC 1.8.1.4). Catalysed by dihydrolipoyl dehydrogenase: A4U42_05375.
(4) From the substrate of step 2: Glycine + Tetrahydrofolate => Ammonia + 5,10-Methylenetetrahydrofolate. Glycine + Tetrahydrofolate + NAD+ <=> 5,10-Methylenetetrahydrofolate + Ammonia + CO2 + NADH + H+ (R01221, EC 1.4.1.27). Catalysed by glycine cleavage system P protein (glycine dehydrogenase): A4U42_12485; dihydrolipoyl dehydrogenase: A4U42_05375; glycine cleavage system T protein (aminomethyltransferase): gcvT; glycine cleavage system H protein: A4U42_12480.

Reaction sequence 5:
(1) L-Serine + L-Homocysteine => L-Cystathionine. L-Serine + L-Homocysteine <=> L-Cystathionine + H2O (R01290, EC 4.2.1.22). Catalysed by cystathionine beta-synthase: A4U42_20735.
(2) L-Cystathionine <=> L-Cysteine. L-Cystathionine + H2O <=> L-Cysteine + Ammonia + 2-Oxobutanoate (R01001, EC 4.4.1.1). Catalysed by cystathionine gamma-lyase: A4U42_20740.

Further reactions:
- L-Aspartate 4-semialdehyde => L-2,4-Diaminobutanoate. L-Glutamate + L-Aspartate 4-semialdehyde <=> 2-Oxoglutarate + L-2,4-Diaminobutanoate (R06977, EC 2.6.1.76). Catalysed by diaminobutyrate-2-oxoglutarate transaminase: A4U42_16790.
- Glycine <=> L-Serine. 5,10-Methylenetetrahydrofolate + Glycine + H2O <=> Tetrahydrofolate + L-Serine (R00945, EC 2.1.2.1). Catalysed by glycine hydroxymethyltransferase: A4U42_03235.
- L-Serine => Pyruvate. L-Serine <=> Pyruvate + Ammonia (R00220, EC 4.3.1.17, 4.3.1.19). Catalysed by L-serine dehydratase: A4U42_02730, A4U42_20245; threonine dehydratase: A4U42_07725.
- Glycine <=> L-2-Amino-3-oxobutanoic acid. Acetyl-CoA + Glycine <=> CoA + L-2-Amino-3-oxobutanoic acid (R00371, EC 2.3.1.29). Catalysed by glycine C-acetyltransferase: A4U42_01560, A4U42_09950.
- L-Allothreonine => L-2-Amino-3-oxobutanoic acid. L-Allothreonine + NADP+ <=> L-2-Amino-3-oxobutanoic acid + NADPH + H+ (R10851, EC 1.1.1.381). Catalysed by 3-hydroxy acid dehydrogenase / malonic semialdehyde reductase: A4U42_19615.
- L-Threonine => 2-Oxobutanoate. L-Threonine <=> 2-Oxobutanoate + Ammonia (R00996, EC 4.3.1.19). Catalysed by threonine dehydratase: A4U42_07725.
- L-Threonine => L-2-Amino-3-oxobutanoic acid. L-Threonine + NAD+ <=> L-2-Amino-3-oxobutanoic acid + NADH + H+ (R01465, EC 1.1.1.103). Catalysed by threonine 3-dehydrogenase: tdh (A4U42_09955).
- L-Serine => L-Cysteine. L-Serine + Hydrogen sulfide <=> L-Cysteine + H2O (R00891, EC 4.2.1.22). Catalysed by cystathionine beta-synthase: A4U42_20735.
- L-Serine => Phosphatidylserine. CDP-diacylglycerol + L-Serine <=> CMP + Phosphatidylserine (R01800, EC 2.7.8.8). Catalysed by CDP-diacylglycerol---serine O-phosphatidyltransferase: pssA (A4U42_04355).
- L-Serine => L-Tryptophan. L-Serine + Indoleglycerol phosphate <=> L-Tryptophan + D-Glyceraldehyde 3-phosphate + H2O (R02722, EC 4.2.1.20). Catalysed by tryptophan synthase alpha chain: A4U42_19390; tryptophan synthase beta chain: A4U42_19395.
- D-Glycerate <=> Hydroxypyruvate. D-Glycerate + NAD+ <=> Hydroxypyruvate + NADH + H+ (R01388, EC 1.1.1.81). Catalysed by glyoxylate/hydroxypyruvate/2-ketogluconate reductase: A4U42_09330; glyoxylate/hydroxypyruvate reductase: A4U42_16910.
- D-Glycerate <=> Hydroxypyruvate. D-Glycerate + NADP+ <=> Hydroxypyruvate + NADPH + H+ (R01392, EC 1.1.1.79, 1.1.1.81). Catalysed by glyoxylate/hydroxypyruvate/2-ketogluconate reductase: A4U42_09330; glyoxylate/hydroxypyruvate reductase: A4U42_16910.
- D-Glycerate => 2-Phospho-D-glycerate. D-Glycerate + ATP <=> 2-Phospho-D-glycerate + ADP (R08572, EC 2.7.1.165). Catalysed by glycerate 2-kinase: A4U42_04580.
- 2-Phospho-D-glycerate <=> 3-Phospho-D-glycerate (R01518, EC 5.4.2.11). Catalysed by 2,3-bisphosphoglycerate-dependent phosphoglycerate mutase: gpmA (A4U42_15470); 2,3-bisphosphoglycerate-dependent phosphoglycerate mutase: A4U42_05895.

Compounds on the reference map, across all species:
CO2; Ammonia; Pyruvate; Glycine; Glyoxylate; L-Aspartate; L-Serine; L-Tryptophan; L-Cysteine; Tetrahydrofolate; 2-Oxobutanoate; Choline; 5,10-Methylenetetrahydrofolate; Hydroxypyruvate; L-Threonine; 3-Phospho-D-glycerate; Sarcosine; D-Glycerate; L-Homoserine; Creatine; 5-Aminolevulinate; L-Aspartate 4-semialdehyde; Methylglyoxal; Betaine aldehyde; Guanidinoacetate; 2-Phospho-D-glycerate; Betaine; D-Serine; 1,3-Diaminopropane; O-Phospho-L-serine; N,N-Dimethylglycine; O-Phospho-L-homoserine; [Protein]-S8-aminomethyldihydrolipoyllysine; Aminoacetone; Lipoylprotein; L-Cystathionine; Phosphatidylserine; Dihydrolipoylprotein; 4-Phospho-L-aspartate; (R)-1-Aminopropan-2-ol; 3-Phosphonooxypyruvate; L-2,4-Diaminobutanoate; L-2-Amino-3-oxobutanoic acid; L-Allothreonine; Ectoine; N(gamma)-Acetyldiaminobutyrate; 5-Hydroxyectoine; N(alpha)-Acetyl-L-2,4-diaminobutyrate; (2S,3S)-2-Acetamido-3-hydroxy-4-aminobutyrate; 4-Amino-L-allothreonine

Name of this pathway: Glycine, serine and threonine metabolism - Dickeya solani IPO 2222
KEGG pathway dso00260
Class: Metabolism > Amino acid metabolism

Serine is derived from 3-phospho-D-glycerate, an intermediate of glycolysis, and glycine is derived from serine. Threonine is an essential amino acid, which animals cannot synthesize. In bacteria and plants, threonine is derived from aspartate.

Modules complete in this genome:
- Serine biosynthesis, glycerate-3P => serine (M00020)
- Cysteine biosynthesis, homocysteine + serine => cysteine (M00338)
- Threonine biosynthesis, aspartate => homoserine => threonine (M00018)
- Betaine biosynthesis, choline => betaine (M00555)
- Glycine cleavage system (M00621)

Related pathways:
- Glycolysis / Gluconeogenesis; Citrate cycle (TCA cycle); Purine metabolism; Alanine, aspartate and glutamate metabolism; Cysteine and methionine metabolism; Valine, leucine and isoleucine biosynthesis; Lysine biosynthesis; Arginine and proline metabolism; Cyanoamino acid metabolism; D-Amino acid metabolism; Glycerophospholipid metabolism; Sphingolipid metabolism; Pyruvate metabolism; Glyoxylate and dicarboxylate metabolism; Propanoate metabolism; Methane metabolism; Porphyrin metabolism; Sulfur metabolism
